Organism: Erwiniaceae bacterium PD-1, genome GCA_013285385.1 (Gammaproteobacteria); 3 of 3 orthologous groups of one pathway present.

- ThrB, Homoserine kinase (COG0083; EC 2.7.1.39): PMPD1_0794 (QKJ85766.1, 311 aa)
- SrkA, Homoserine kinase (COG2334; EC 2.7.1.39): PMPD1_1164 (QKJ86129.1, 334 aa), PMPD1_4205 (QKJ89107.1, 328 aa)
- ThrC, Threonine synthase (COG0498; EC 4.2.3.1): PMPD1_0795 (QKJ85767.1, 428 aa)

Pathway or system: Threonine biosynthesis.
